Pathway: Ribosome - Aerococcus urinaehominis
KEGG pathway auh03010
Organism: Aerococcus urinaehominis (Prokaryotes > Bacteria > Bacilli > Aerococcus)
The steps and any description are KEGG's general ones. This genome's genes are matched to them by orthology.
Class: Genetic Information Processing > Translation

## Genes
- AWM75_03850: 16S ribosomal RNA [K01977]
- AWM75_04775: 16S ribosomal RNA [K01977]
- AWM75_06000: 16S ribosomal RNA [K01977]
- AWM75_06920: 16S ribosomal RNA [K01977]
- AWM75_03845: 23S ribosomal RNA [K01980]
- AWM75_04790: 23S ribosomal RNA [K01980]
- AWM75_06015: 23S ribosomal RNA [K01980]
- AWM75_06925: 23S ribosomal RNA [K01980]
- rrf (AWM75_03840): 5S ribosomal RNA [K01985]
- rrf (AWM75_04795): 5S ribosomal RNA [K01985]
- rrf (AWM75_06020): 5S ribosomal RNA [K01985]
- rrf (AWM75_06930): 5S ribosomal RNA [K01985]
- AWM75_06820: 30S ribosomal protein S1 [K02945]
- AWM75_01975: 30S ribosomal protein S2 [K02967]
- AWM75_03605: 30S ribosomal protein S3 [K02982]
- AWM75_06640: 30S ribosomal protein S4 [K02986]
- AWM75_03550: 30S ribosomal protein S5 [K02988]
- AWM75_04630: 30S ribosomal protein S6 [K02990]
- AWM75_03675: 30S ribosomal protein S7 [K02992]
- AWM75_03565: 30S ribosomal protein S8 [K02994]
- AWM75_05520: 30S ribosomal protein S9 [K02996]
- AWM75_03640: 30S ribosomal protein S10 [K02946]
- AWM75_03510: 30S ribosomal protein S11 [K02948]
- AWM75_03680: 30S ribosomal protein S12 [K02950]
- AWM75_03515: 30S ribosomal protein S13 [K02952]
- rpsN (AWM75_03570): 30S ribosomal protein S14 [K02954]
- AWM75_02775: 30S ribosomal protein S15 [K02956]
- rpsP (AWM75_02600): 30S ribosomal protein S16 [K02959]
- AWM75_03590: 30S ribosomal protein S17 [K02961]
- AWM75_04620: 30S ribosomal protein S18 [K02963]
- AWM75_03615: 30S ribosomal protein S19 [K02965]
- AWM75_02830: 30S ribosomal protein S20 [K02968]
- AWM75_00280: 30S ribosomal protein S21 [K02970]
- AWM75_04265: 50S ribosomal protein L1 [K02863]
- rplB (AWM75_03620): 50S ribosomal protein L2 [K02886]
- AWM75_03635: 50S ribosomal protein L3 [K02906]
- AWM75_03630: 50S ribosomal protein L4 [K02926]
- AWM75_03575: 50S ribosomal protein L5 [K02931]
- AWM75_03560: 50S ribosomal protein L6 [K02933]
- AWM75_04610: 50S ribosomal protein L9 [K02939]
- AWM75_04255: 50S ribosomal protein L10 [K02864]
- AWM75_04270: 50S ribosomal protein L11 [K02867]
- rplL (AWM75_04250): 50S ribosomal protein L7/L12 [K02935]
- AWM75_05515: 50S ribosomal protein L13 [K02871]
- AWM75_03585: 50S ribosomal protein L14 [K02874]
- AWM75_03540: 50S ribosomal protein L15 [K02876]
- AWM75_03600: 50S ribosomal protein L16 [K02878]
- AWM75_03500: 50S ribosomal protein L17 [K02879]
- AWM75_03555: 50S ribosomal protein L18 [K02881]
- rplS (AWM75_02575): 50S ribosomal protein L19 [K02884]
- AWM75_06325: 50S ribosomal protein L20 [K02887]
- AWM75_07130: 50S ribosomal protein L21 [K02888]
- AWM75_03610: 50S ribosomal protein L22 [K02890]
- AWM75_03625: 50S ribosomal protein L23 [K02892]
- AWM75_03580: 50S ribosomal protein L24 [K02895]
- AWM75_02995: 50S ribosomal protein L25 [K02897]
- AWM75_07140: 50S ribosomal protein L27 [K02899]
- AWM75_02690: 50S ribosomal protein L28 [K02902]
- AWM75_03595: 50S ribosomal protein L29 [K02904]
- AWM75_03545: 50S ribosomal protein L30 [K02907]
- rpmE2 (AWM75_03930): 50S ribosomal protein L31 [K02909]
- AWM75_06515: 50S ribosomal protein L32 [K02911]
- AWM75_02430: 50S ribosomal protein L33 [K02913]
- AWM75_04690: 50S ribosomal protein L34 [K02914]
- rpmI (AWM75_06320): 50S ribosomal protein L35 [K02916]
- rpmJ (AWM75_03520): 50S ribosomal protein L36 [K02919]
